A KEGG organism pathway
Organism: Thiomicrorhabdus immobilis (Prokaryotes > Bacteria > other Gammaproteobacteria > Thiomicrorhabdus)
Genes are placed on KEGG's reference pathway by orthology. The organism may not use every step.

## Interactions and regulation (reference wiring, genes placed by orthology)
* moaD binds moeB.
* moaD activates moaE.

## Genes
* THMIRHAM_06090: thiosulfate sulfurtransferase [K01011; EC 2.8.1.1, 2.8.1.2]
* mnmA (THMIRHAM_10250): tRNA-specific 2-thiouridylase MnmA [K00566; EC 2.8.1.13]
* moaE (THMIRHAM_01530): molybdopterin converting factor subunit 2 [K03635; EC 2.8.1.12]
* moaA (THMIRHAM_01510): GTP 3',8-cyclase [K03639; EC 4.1.99.22]
* moaD (THMIRHAM_01520): molybdopterin synthase sulfur carrier subunit [K03636]
* moeB (THMIRHAM_04380): molybdopterin-synthase adenylyltransferase MoeB [K21029; EC 2.7.7.80]
* moaC (THMIRHAM_01550): cyclic pyranopterin monophosphate synthase accessory protein [K03637; EC 4.6.1.17]
* mogA (THMIRHAM_15480): molybdopterin adenylyltransferase [K03831; EC 2.7.7.75]
* thiI (THMIRHAM_07270): tRNA sulfurtransferase [K03151; EC 2.8.1.4]

Name of this pathway: Sulfur relay system - Thiomicrorhabdus immobilis
KEGG pathway tib04122
Class: Genetic Information Processing > Folding, sorting and degradation
